Organism: Microlunatus kandeliicorticis. Proteins placed by automatic annotation (unreviewed entries).

Sub-pathway: 1,4-dihydroxy-2-naphthoate from chorismate
Step 2 of 7: 2-succinyl-5-enolpyruvyl-6-hydroxy-3-cyclohexene-1-carboxylic-acid synthase (EC 2.2.1.9). Genes: menD (FHX74_000359, A0A7W3P4G0)
  isochorismate + 2-oxoglutarate + H(+) = 5-enolpyruvoyl-6-hydroxy-2-succinyl-cyclohex-3-ene-1-carboxylate + CO2 [RHEA:25593]
Step 4 of 7: o-succinylbenzoate synthase (EC 4.2.1.113). Genes: menC (FHX74_000358, A0A7W3P4B7)
  (1R,6R)-6-hydroxy-2-succinyl-cyclohexa-2,4-diene-1-carboxylate = 2-succinylbenzoate + H2O [RHEA:10196]
Step 6 of 7: 1,4-dihydroxy-2-naphthoyl-CoA synthase (EC 4.1.3.36). Genes: menB (FHX74_001502, A0A7W3IRH4)
  2-succinylbenzoyl-CoA + H(+) = 1,4-dihydroxy-2-naphthoyl-CoA + H2O [RHEA:26562]

Not placed at a step:
Other members. Genes: FHX74_001184 (A0A7W3IQV2)

Pathway: 1,4-dihydroxy-2-naphthoate biosynthesis (quinol/quinone metabolism) in Microlunatus kandeliicorticis.
